# Chromatin organisation > post-translational histone modification > histone acetylation > NuA4 histone acetyltransferase complex > Piccolo module

Organism: Lotus japonicus
Source: MapMan bin assignment (PLAZA 5.0)

Chromatin organisation > post-translational histone modification > histone acetylation > NuA4 histone acetyltransferase complex > Piccolo module > component EPL1 (1):
Lj2g0000910

Chromatin organisation > post-translational histone modification > histone acetylation > NuA4 histone acetyltransferase complex > Piccolo module > component EAF6 (1):
Lj5g0006581

Chromatin organisation > post-translational histone modification > histone acetylation > NuA4 histone acetyltransferase complex > Piccolo module > acetyltransferase component HAM (1):
Lj3g0019564

Chromatin organisation > post-translational histone modification > histone acetylation > NuA4 histone acetyltransferase complex > Piccolo module > methylation reader component ING1 (2):
Lj1g0022931, Lj6g0003587

Identifier: 12.3.1.1.1
Parent bin: Chromatin organisation > post-translational histone modification > histone acetylation > NuA4 histone acetyltransferase complex
Child terms with annotated genes: Chromatin organisation > post-translational histone modification > histone acetylation > NuA4 histone acetyltransferase complex > Piccolo module > component EPL1 (1); Chromatin organisation > post-translational histone modification > histone acetylation > NuA4 histone acetyltransferase complex > Piccolo module > component EAF6 (1); Chromatin organisation > post-translational histone modification > histone acetylation > NuA4 histone acetyltransferase complex > Piccolo module > acetyltransferase component HAM (1); Chromatin organisation > post-translational histone modification > histone acetylation > NuA4 histone acetyltransferase complex > Piccolo module > methylation reader component ING1 (2)
